Organism: Waddlia chondrophila WSU 86-1044. Proteins placed by automatic annotation (unreviewed entries).

Member: apolipoprotein N-acyltransferase (EC 2.3.1.269). Genes: cutE (wcw_1511, D6YS15)
  N-terminal S-1,2-diacyl-sn-glyceryl-L-cysteinyl-[lipoprotein] + a glycerophospholipid = N-acyl-S-1,2-diacyl-sn-glyceryl-L-cysteinyl-[lipoprotein] + a 2-acyl-sn-glycero-3-phospholipid + H(+) [RHEA:48228]

Pathway: lipoprotein biosynthesis (N-acyl transfer) (protein modification) in Waddlia chondrophila WSU 86-1044.
